KDO(2)-lipid A biosynthesis in Stutzerimonas zhaodongensis

Class: Glycolipid biosynthesis. Proteins placed by automatic annotation (unreviewed entries).

Sub-pathway: KDO(2)-lipid A from CMP-3-deoxy-D-manno-octulosonate and lipid IV(A)
Step 3 of 4: Kdo2-lipid IVA acyltransferase (EC 2.3.1.241). Genes: lpxL (EA797_09410, A0A3M2HXU7)
  an alpha-Kdo-(2->4)-alpha-Kdo-(2->6)-lipid IVA + a fatty acyl-[ACP] = an alpha-Kdo-(2->4)-alpha-Kdo-(2->6)-(acyl)-lipid IVA + holo-[ACP] [RHEA:69396]

Not placed at a step:
Other members. Genes: acpP (DQ403_04480, A0A365PXU1)
